L-leucine biosynthesis in Ureibacillus thermosphaericus

Class: Amino-acid biosynthesis. Proteins placed by automatic annotation (unreviewed entries).

Sub-pathway: L-leucine from 3-methyl-2-oxobutanoate
Step 1 of 4: 2-isopropylmalate synthase (EC 2.3.3.13). Genes: leuA (HNR36_000982, A0A840Q0K0)
  3-methyl-2-oxobutanoate + acetyl-CoA + H2O = (2S)-2-isopropylmalate + CoA + H(+) [RHEA:21524]
Step 2 of 4: 3-isopropylmalate dehydratase (EC 4.2.1.33). Genes: leuD (HNR36_000985, A0A840PQ27), leuC (HNR36_000984, A0A840PWN9)
  (2R,3S)-3-isopropylmalate = (2S)-2-isopropylmalate [RHEA:32287]
Step 3 of 4: 3-isopropylmalate dehydrogenase (EC 1.1.1.85). Genes: leuB (HNR36_000983, A0A840PRZ8)
  (2R,3S)-3-isopropylmalate + NAD(+) = 4-methyl-2-oxopentanoate + CO2 + NADH [RHEA:32271]
Step 4 of 4: branched-chain-amino-acid transaminase (EC 2.6.1.42). Genes: HNR36_000309 (A0A840PQ08)
  L-leucine + 2-oxoglutarate = 4-methyl-2-oxopentanoate + L-glutamate [RHEA:18321]
  L-valine + 2-oxoglutarate = 3-methyl-2-oxobutanoate + L-glutamate [RHEA:24813]
  L-isoleucine + 2-oxoglutarate = (S)-3-methyl-2-oxopentanoate + L-glutamate [RHEA:24801]
